Tetrahydrofolate interconversion in Corynebacterium bovis

Class: One-carbon metabolism. Proteins placed by automatic annotation (unreviewed entries).

Member: glycine hydroxymethyltransferase (EC 2.1.2.1). Genes: glyA (CXF42_01820, A0A3R8R679)
  (6R)-5,10-methylene-5,6,7,8-tetrahydrofolate + glycine + H2O = (6S)-5,6,7,8-tetrahydrofolate + L-serine [RHEA:15481]
Member: methylenetetrahydrofolate reductase (NADH) (EC 1.5.1.54); methylenetetrahydrofolate reductase [NAD(P)H] (EC 1.5.1.20). Genes: metF (CXF42_04065, A0A426Q5G2)
  (6S)-5-methyl-5,6,7,8-tetrahydrofolate + NAD(+) = (6R)-5,10-methylene-5,6,7,8-tetrahydrofolate + NADH + H(+) [RHEA:19821]
Member: methylenetetrahydrofolate dehydrogenase (NADP(+)) (EC 1.5.1.5); methenyltetrahydrofolate cyclohydrolase (EC 3.5.4.9). Genes: folD (CXF42_09005, A0A3R8VWA2)
  (6R)-5,10-methylene-5,6,7,8-tetrahydrofolate + NADP(+) = (6R)-5,10-methenyltetrahydrofolate + NADPH [RHEA:22812]
  (6R)-5,10-methenyltetrahydrofolate + H2O = (6R)-10-formyltetrahydrofolate + H(+) [RHEA:23700]
